Pathway: Folate biosynthesis - Staphylothermus hellenicus
KEGG pathway shc00790
Organism: Staphylothermus hellenicus (Prokaryotes > Archaea > Thermoproteota > Staphylothermus)
The steps and any description are KEGG's general ones. This genome's genes are matched to them by orthology.
Class: Metabolism > Metabolism of cofactors and vitamins

## Reactions
6-(Hydroxymethyl)-7,8-dihydropterin => 6-Hydroxymethyl-7,8-dihydropterin diphosphate. ATP + 6-(Hydroxymethyl)-7,8-dihydropterin <=> AMP + 6-Hydroxymethyl-7,8-dihydropterin diphosphate (R03503, EC 2.7.6.3). Catalysed by 2-amino-4-hydroxy-6-hydroxymethyldihydropteridine diphosphokinase: Shell_1372.
7,8-Dihydroneopterin 3'-triphosphate => 6-Carboxy-5,6,7,8-tetrahydropterin. 7,8-Dihydroneopterin 3'-triphosphate + H2O <=> 6-Carboxy-5,6,7,8-tetrahydropterin + Acetaldehyde + Triphosphate (R09959, EC 4.1.2.50). Catalysed by 6-pyruvoyltetrahydropterin/6-carboxytetrahydropterin synthase: Shell_1376.
7,8-Dihydroneopterin 3'-triphosphate => 6-Pyruvoyltetrahydropterin. 7,8-Dihydroneopterin 3'-triphosphate <=> 6-Pyruvoyltetrahydropterin + Triphosphate (R04286, EC 4.2.3.12). Catalysed by 6-pyruvoyltetrahydropterin/6-carboxytetrahydropterin synthase: Shell_1376.
GTP => (8S)-3',8-Cyclo-7,8-dihydroguanosine 5'-triphosphate. GTP + S-Adenosyl-L-methionine + Reduced acceptor <=> (8S)-3',8-Cyclo-7,8-dihydroguanosine 5'-triphosphate + 5'-Deoxyadenosine + L-Methionine + Acceptor (R09394, EC 4.1.99.22). Catalysed by GTP 3',8-cyclase: Shell_0819.
GTP => 7,8-Dihydroneopterin 2',3'-cyclic phosphate. GTP + H2O <=> 7,8-Dihydroneopterin 2',3'-cyclic phosphate + Formate + Diphosphate (R10348, EC 3.5.4.39). Catalysed by GTP cyclohydrolase IV: Shell_1375.
4-(beta-D-Ribofuranosyl)aniline 5'-phosphate + 6-Hydroxymethyl-7,8-dihydropterin diphosphate => N-[(7,8-Dihydropterin-6-yl)methyl]-4-(beta-D-ribofuranosyl)aniline 5'-phosphate. 6-Hydroxymethyl-7,8-dihydropterin diphosphate + 4-(beta-D-Ribofuranosyl)aniline 5'-phosphate <=> N-[(7,8-Dihydropterin-6-yl)methyl]-4-(beta-D-ribofuranosyl)aniline 5'-phosphate + Diphosphate (R10339, EC 2.5.1.105). Catalysed by 7,8-dihydropterin-6-yl-methyl-4-(beta-D-ribofuranosyl)aminobenzene 5'-phosphate synthase: Shell_0915, Shell_1303, Shell_1326.
7,8-Dihydromethanopterin => 5,6,7,8-Tetrahydromethanopterin. 5,6,7,8-Tetrahydromethanopterin + Acceptor <=> 7,8-Dihydromethanopterin + Reduced acceptor (R10802, EC 1.5.99.15). Catalysed by dihydromethanopterin reductase (acceptor): Shell_1373.
5-Phospho-alpha-D-ribose 1-diphosphate + 4-Hydroxybenzoate => 4-(beta-D-Ribofuranosyl)phenol 5'-phosphate. 5-Phospho-alpha-D-ribose 1-diphosphate + 4-Hydroxybenzoate <=> 4-(beta-D-Ribofuranosyl)phenol 5'-phosphate + CO2 + Diphosphate (R11102, EC 2.4.2.54). Catalysed by beta-ribofuranosylaminobenzene 5'-phosphate synthase: Shell_1377.

## Other genes on the map
Shell_0818: molybdenum cofactor biosynthesis protein
